L-arginine degradation VI (arginase 2 pathway)

Organism: Cicer arietinum ICC4958
Source: Carietinum_icc4958Cyc enzyme list, placed on PMN pathways by enzyme name (computationally predicted pathway/genome database)

Identifier: ARG-PRO-PWY
Pathway class: L-arginine Degradation
Linked pathways: L-proline -> L-proline degradation
Evidence in the reference record: computational

Summary (from the reference record of this pathway):
In AraCyc: The existence of this pathway in Arabidopsis is supported by literature evidence. Arabidopsis enzymes were found for each step of this pathway, suggesting its existence in this organism. However the pathway as it is presented remains to be confirmed. The computational assignment of enzymes and genes to the pathway remains to be validated. In the meantime, more information on curated enzymes from other species can be obtained by clicking on the pathway unification link to MetaCyc (see below).

Reactions in order:
1. H2O + L-arginine => urea + L-ornithine (EC 3.5.3.1; ARGINASE-RXN)
   enzyme: arginase, encoded by Ca_28310, Ca_18204
2. L-ornithine + 2-oxoglutarate => L-glutamate + L-glutamate 5-semialdehyde (EC 2.6.1.13; ORNITHINE-GLU-AMINOTRANSFERASE-RXN)
   enzyme: ornithine aminotransferase, encoded by Ca_16118
3. L-glutamate 5-semialdehyde <=> H+ + H2O + (S)-1-pyrroline-5-carboxylate (SPONTPRO-RXN; spontaneous)
4. (S)-1-pyrroline-5-carboxylate + NAD(P)H + 2 H+ => L-proline + NAD(P)+ (EC 1.5.1.2; PYRROLINECARBREDUCT-RXN)
   enzyme: pyrroline-5-carboxylate reductase, encoded by Ca_06904

Genes (4): Ca_28310, Ca_18204, Ca_16118, Ca_06904
